Gluconeogenesis in Brachybacterium paraconglomeratum

Class: Carbohydrate biosynthesis. Proteins placed by automatic annotation (unreviewed entries).

Member: fructose-bisphosphatase (EC 3.1.3.11). Genes: glpX (DS079_15610, A0A3R8RMT9)
  beta-D-fructose 1,6-bisphosphate + H2O = beta-D-fructose 6-phosphate + phosphate [RHEA:11064]
Member: pyruvate, water dikinase (EC 2.7.9.2). Genes: DS079_06590 (A0A3R8SQU9)
  pyruvate + ATP + H2O = phosphoenolpyruvate + AMP + phosphate + 2 H(+) [RHEA:11364]
Member: glucose-6-phosphate isomerase (EC 5.3.1.9). Genes: pgi (DS079_01385, A0A426SP65)
  alpha-D-glucose 6-phosphate = beta-D-fructose 6-phosphate [RHEA:11816]
Member: triose-phosphate isomerase (EC 5.3.1.1). Genes: DS079_07060 (A0A3R8QV60), tpiA (DS079_15195, A0A426SH20)
  D-glyceraldehyde 3-phosphate = dihydroxyacetone phosphate [RHEA:18585]
